Organism: Kribbella sindirgiensis. Proteins placed by automatic annotation (unreviewed entries).

Other members. Genes: E0H50_02795 (A0A4R0JP46)

Pathway: glycosylphosphatidylinositol-anchor biosynthesis (glycolipid biosynthesis) in Kribbella sindirgiensis.
